A KEGG organism pathway
Organism: Brochothrix thermosphacta (Prokaryotes > Bacteria > Bacilli > Brochothrix)
The steps and any description are KEGG's general ones. This genome's genes are matched to them by orthology.

Reactions
  4-Methylcatechol => 2-Hydroxy-5-methyl-cis,cis-muconic semialdehyde. 4-Methylcatechol + Oxygen <=> 2-Hydroxy-5-methyl-cis,cis-muconic semialdehyde (R05295, EC 1.13.11.2). Catalysed by catechol 2,3-dioxygenase: CNY62_06770.
  2-Hydroxy-5-methyl-cis,cis-muconate <=> 2-Oxo-5-methyl-cis-muconate (R05389, EC 5.3.2.6). Catalysed by 4-oxalocrotonate tautomerase: CNY62_06805.
  2,3-Dihydroxytoluene => 2-Hydroxy-6-keto-2,4-heptadienoate. 2,3-Dihydroxytoluene + Oxygen <=> 2-Hydroxy-6-keto-2,4-heptadienoate (R04089, EC 1.13.11.2). Catalysed by catechol 2,3-dioxygenase: CNY62_06770.

The pathway described above: Xylene degradation - Brochothrix thermosphacta
KEGG pathway bths00622
Class: Metabolism > Xenobiotics biodegradation and metabolism
